Organism: Geodermatophilus aquaeductus. Proteins placed by automatic annotation (unreviewed entries).

Member: phenylacetate--CoA ligase (EC 6.2.1.30). Genes: SAMN06273567_11234 (A0A521FP17)
  2-phenylacetate + ATP + CoA = phenylacetyl-CoA + AMP + diphosphate [RHEA:20956]

Pathway: phenylacetate degradation (aromatic compound metabolism) in Geodermatophilus aquaeductus.
